Organism: Silvimonas terrae. Proteins placed by automatic annotation (unreviewed entries).

Sub-pathway: (S)-tetrahydrodipicolinate from L-aspartate
Step 1 of 4: aspartate kinase (EC 2.7.2.4). Genes: HNQ50_000025 (A0A840R7R9)
  L-aspartate + ATP = 4-phospho-L-aspartate + ADP [RHEA:23776]
Step 2 of 4: aspartate-semialdehyde dehydrogenase (EC 1.2.1.11). Genes: asd (HNQ50_003845, A0A840RLV4)
  L-aspartate 4-semialdehyde + phosphate + NADP(+) = 4-phospho-L-aspartate + NADPH + H(+) [RHEA:24284]
Step 3 of 4: 4-hydroxy-tetrahydrodipicolinate synthase (EC 4.3.3.7). Genes: dapA (HNQ50_000975, A0A840RCZ9), dapA (HNQ50_002074, A0A840RFI7)
  L-aspartate 4-semialdehyde + pyruvate = (2S,4S)-4-hydroxy-2,3,4,5-tetrahydrodipicolinate + H2O + H(+) [RHEA:34171]
Step 4 of 4: 4-hydroxy-tetrahydrodipicolinate reductase (EC 1.17.1.8). Genes: dapB (HNQ50_003492, A0A840RJP4)
  (S)-2,3,4,5-tetrahydrodipicolinate + NAD(+) + H2O = (2S,4S)-4-hydroxy-2,3,4,5-tetrahydrodipicolinate + NADH + H(+) [RHEA:35323]
  (S)-2,3,4,5-tetrahydrodipicolinate + NADP(+) + H2O = (2S,4S)-4-hydroxy-2,3,4,5-tetrahydrodipicolinate + NADPH + H(+) [RHEA:35331]

Sub-pathway: LL-2,6-diaminopimelate from (S)-tetrahydrodipicolinate (succinylase route)
Step 1 of 3: 2,3,4,5-tetrahydropyridine-2,6-dicarboxylate N-succinyltransferase (EC 2.3.1.117). Genes: dapD (HNQ50_001251, A0A840RAT8)
  (S)-2,3,4,5-tetrahydrodipicolinate + succinyl-CoA + H2O = (S)-2-succinylamino-6-oxoheptanedioate + CoA [RHEA:17325]
Step 3 of 3: succinyl-diaminopimelate desuccinylase (EC 3.5.1.18). Genes: dapE (HNQ50_001036, A0A840RCL2)
  N-succinyl-(2S,6S)-2,6-diaminopimelate + H2O = (2S,6S)-2,6-diaminopimelate + succinate [RHEA:22608]

Sub-pathway: DL-2,6-diaminopimelate from LL-2,6-diaminopimelate
Step 1 of 1: diaminopimelate epimerase (EC 5.1.1.7). Genes: dapF (HNQ50_002588, A0A840RH60)
  (2S,6S)-2,6-diaminopimelate = meso-2,6-diaminopimelate [RHEA:15393]

Sub-pathway: L-lysine from DL-2,6-diaminopimelate
Step 1 of 1: diaminopimelate decarboxylase (EC 4.1.1.20). Genes: lysA (HNQ50_000580, A0A840RBY3)
  meso-2,6-diaminopimelate + H(+) = L-lysine + CO2 [RHEA:15101]

Pathway: L-lysine biosynthesis via DAP pathway (amino-acid biosynthesis) in Silvimonas terrae.
